A pathway in Pan troglodytes.

How the pathway is wired:
- pri-miRNA [nucleus] -> pre-miRNA [nucleus] (promoted by DROSHA:DGCR8 complex)
- pre-miRNA [nucleus] -> (miRNA, exo-siRNA) (promoted by DICER1, XPO5 [nucleus])
- (miRNA, exo-siRNA) -> RISC (inhibited by ERI1)
- RISC -> Translational repression or mRNA degradation
- Viral miRNA [nucleus] -> siRNA (promoted by DICER1)
- siRNA -> Exosome
- siRNA -> RISC
- siRNA -> Microvesicle
- Exosome -> Exosome (siRNA)
- RISC -> mRNA cleavage and degradation
- dsRNA -> siRNA (promoted by DICER1)

Also drawn, without a connecting line: RNA-induced silencing complex; RISC; Exogenous small interfering RNAs; Nucleus (exo-siRNA); (AGO2, siRNA); Apoptotic body (siRNA); (HDL, siRNA)

Members (6): DICER1, XPO5, DROSHA, ERI1, DGCR8, AGO2

Compounds: HDL

Pathway name: exRNA mechanism of action and biogenesis
Pan troglodytes pathway, WikiPathways WP2805
This pathway was inferred from Homo sapiens pathway WP2805.gpml (WP2805_r106523) with a 100.0% conversion rate.
Classified as: microRNA pathway

The process of RNA-interference in eukaryotic cells. Long precursor microRNA (miRNA), called pri-miRNA, is cleaved by RNase III endonuclease (Drosha) into pieces of approximately 70 nucleotides each (called pre-miRNA) in the nucleus. Following transportation into the cytoplasm by exportin 5 another RNase III endonuclease (Dicer) cleaves it into mature miRNA segments. Degradation of messenger RNA (mRNA) and translational repression occurs after miRNA binds to the RNA-induced silencing complex (RISC). Cytoplasmic long double-stranded RNA (dsRNA) is cleaved by Dicer into small interfering RNA (siRNA), which is incorporated into RISC, resulting in the cleavage and degradation of specific target mRNA. Synthetic double-stranded siRNA is not processed by Dicer and directly incorporated by the RISC. 
After cleavage by Dicer, mature miRNAs can also be released out of cells in exosomes, microvesicles or apoptotic bodies, or bond to some high-density lipoprotein (HDL) and Argonaute protein 2 (Ago2). Viral miRNAs exported from the nucleus are processed in the same way.

Proteins on this pathway have targeted assays available via the [https://assays.cancer.gov/available_assays?wp_id=WP2805 CPTAC Assay Portal]

Diagram labels: Nucleus
Literature for components:
- ERI1: PMID 24929628
References:
- Giza DE et al. (2016) Cellular and viral microRNAs in sepsis: mechanisms of action and clinical applications. Cell Death Differ. PMID 27740627
- Ozpolat B et al. (2014) Liposomal siRNA nanocarriers for cancer therapy. Adv Drug Deliv Rev. PMID 24384374
- Thomas MF et al. (2014) Eri1: a conserved enzyme at the crossroads of multiple RNA-processing pathways. Trends Genet. PMID 24929628